L-proline degradation into L-glutamate in Drosophila grimshawi

Class: Amino-acid degradation. Proteins placed by automatic annotation (unreviewed entries).

Sub-pathway: L-glutamate from L-proline
Step 2 of 2: L-glutamate gamma-semialdehyde dehydrogenase (EC 1.2.1.88). Genes: Dgri\GH17138 (Dgri_GH17138, B4J0R3)
  L-glutamate 5-semialdehyde + NAD(+) + H2O = L-glutamate + NADH + 2 H(+) [RHEA:30235]
